MapMan bin: RNA processing > organelle machinery > RNA modification > C-to-U RNA editing > PPR-type RNA editing factor activities > RNA editing factor (SLG1)
Species: Punica granatum
Database: MapMan bin assignment (PLAZA 5.0)
Identifier: 16.11.3.3.4.31
Parent bin: RNA processing > organelle machinery > RNA modification > C-to-U RNA editing > PPR-type RNA editing factor activities

Genes assigned to this bin (1):
- PGR042G0821
